# beta-Lactam resistance - Mucilaginibacter mali
KEGG pathway mmab01501
Organism: Mucilaginibacter mali (Prokaryotes > Bacteria > Bacteroidota > Mucilaginibacter)
The steps and any description are KEGG's general ones. This genome's genes are matched to them by orthology.
Class: Human Diseases > Drug resistance: antimicrobial

The beta-lactam antibiotics are the most widely used group of antibiotics, which exert their effect by interfering with the structural crosslinking of peptidoglycans in bacterial cell walls. Over the past decades, a rapid increase in the number of beta-lactam-resistant clinical isolates is observed. Bacterial resistance to beta-lactam antibiotics can be achieved by any of the following strategies: producing inactivating enzymes called beta-lactamases, altering the beta-lactam targets of penicillin-binding proteins (PBPs), reducing transport of beta-lactams into the periplasmic space via changes in porins, and using the mechanisms for exclusion of beta-lactams by way of efflux pumps. Resistance may result from intrinsic properties of organisms, through gene mutations, and through plasmid- and transposon-specified genes.

## Interactions and regulation (reference wiring, genes placed by orthology)
- Key: -> activation, -| inhibition, => induced expression, =| repressed expression, --- binding, -+- dissociation, ..> indirect effect, -/- lost interaction, ... state change.
- HQ865_17205 [nagZ] -| HQ865_09590 [blaI] group (HQ865_09590 [blaI], HQ865_06800 [blaI], HQ865_03655 [blaI], HQ865_03800 [blaI], HQ865_10310 [blaI], HQ865_12470 [blaI], HQ865_20505 [blaI], HQ865_21565 [blaI]) (indirect effect)
- HQ865_09590 [blaI] group =| bla
- HQ865_09120 [acrR] =| HQ865_03695 [acrA] group (HQ865_03695 [acrA], HQ865_14430 [acrA], HQ865_15090 [acrA], HQ865_23015 [acrA]); HQ865_03700 [acrB]/HQ865_23020 [acrB]
- bla -| beta-Lactam antibiotics
- beta-Lactam antibiotics -| HQ865_03995 [mrcA]/HQ865_14835 [mrcA]; mrdA; HQ865_02960 [ftsI]; the complex of HQ865_03700 [acrB]/HQ865_23020 [acrB] + HQ865_03695 [acrA] group + HQ865_05215 [tolC] group (HQ865_05215 [tolC], HQ865_07270 [tolC], HQ865_08845 [tolC], HQ865_11380 [tolC], HQ865_11710 [tolC], HQ865_14435 [tolC], HQ865_15100 [tolC], HQ865_22460 [tolC], HQ865_22525 [tolC], HQ865_23025 [tolC])
- beta-Lactam antibiotics -> HQ865_03795 [blaR1] group (HQ865_03795 [blaR1], HQ865_03660 [blaR1], HQ865_21570 [blaR1], HQ865_06795 [blaR1], HQ865_09595 [blaR1], HQ865_20500 [blaR1], HQ865_12475 [blaR1], HQ865_10305 [blaR1])
- HQ865_03795 [blaR1] group -| HQ865_09590 [blaI] group

## Genes
- HQ865_17205: glycoside hydrolase family 3 [K01207; EC 3.2.1.52]
- HQ865_03795: M56 family metallopeptidase [K02172]
- HQ865_03660: M56 family metallopeptidase [K02172]
- HQ865_21570: M56 family metallopeptidase [K02172]
- HQ865_06795: M48 family metalloprotease [K02172]
- HQ865_09595: hypothetical protein [K02172]
- HQ865_20500: M56 family metallopeptidase [K02172]
- HQ865_12475: energy transducer TonB [K02172]
- HQ865_10305: M56 family metallopeptidase [K02172]
- HQ865_09590: BlaI/MecI/CopY family transcriptional regulator [K02171]
- HQ865_06800: BlaI/MecI/CopY family transcriptional regulator [K02171]
- HQ865_03655: BlaI/MecI/CopY family transcriptional regulator [K02171]
- HQ865_03800: BlaI/MecI/CopY family transcriptional regulator [K02171]
- HQ865_10310: BlaI/MecI/CopY family transcriptional regulator [K02171]
- HQ865_12470: BlaI/MecI/CopY family transcriptional regulator [K02171]
- HQ865_20505: BlaI/MecI/CopY family transcriptional regulator [K02171]
- HQ865_21565: BlaI/MecI/CopY family transcriptional regulator [K02171]
- bla (HQ865_13050): class A beta-lactamase [K17836; EC 3.5.2.6]
- HQ865_09120: TetR/AcrR family transcriptional regulator [K18136]
- HQ865_03695: efflux RND transporter periplasmic adaptor subunit [K03585]
- HQ865_14430: efflux RND transporter periplasmic adaptor subunit [K03585]
- HQ865_15090: efflux RND transporter periplasmic adaptor subunit [K03585]
- HQ865_23015: efflux RND transporter periplasmic adaptor subunit [K03585]
- HQ865_03700: efflux RND transporter permease subunit [K18138]
- HQ865_23020: efflux RND transporter permease subunit [K18138]
- HQ865_05215: TolC family protein [K12340]
- HQ865_07270: TolC family protein [K12340]
- HQ865_08845: TolC family protein [K12340]
- HQ865_11380: TolC family protein [K12340]
- HQ865_11710: TolC family protein [K12340]
- HQ865_14435: TolC family protein [K12340]
- HQ865_15100: TolC family protein [K12340]
- HQ865_22460: TolC family protein [K12340]
- HQ865_22525: TolC family protein [K12340]
- HQ865_23025: TolC family protein [K12340]
- HQ865_03995: transglycosylase domain-containing protein [K05366; EC 2.4.99.28, 3.4.16.4]
- HQ865_14835: transglycosylase domain-containing protein [K05366; EC 2.4.99.28, 3.4.16.4]
- mrdA (HQ865_01790): penicillin-binding protein 2 [K05515; EC 3.4.16.4]
- HQ865_02960: PASTA domain-containing protein [K03587; EC 3.4.16.4]

## Modules complete in this genome
- beta-Lactam resistance, Bla system (M00627)
